Organism: Humulus lupulus

Inferred computationally, by protein orthology, from the curated rice pathway; names of forms and residue numbers follow that pathway's proteins.

Steps, following the curated links (steps without a link are placed after those that make their inputs):

(1) Formation of L-Gln from L-Glu in plastid
Inputs: ATP + L-Glu + NH3
Outputs: ADP + L-Gln + Pi
Compartment: plastid stroma
Catalyst: Homologues of glutamate-ammonia ligase, glutamine synthetase activity (EC 6.3.1.2)
Where:
  L-Glu = L-glutamate(1-)
  L-Gln = L-glutamine zwitterion
  Homologues of glutamate-ammonia ligase = any of HUMLU_hap_000407F_013.g2.t2, HUMLU_hap_000407F_008.g21.t1
Leads to: step 2, step 3

(2) Conversion of L-Gln to L-Glu catalyzed by NADH-GOGAT
Inputs: NADH + H+ + 2OG + L-Gln
Outputs: NAD+ + L-Glu
Compartment: plastid stroma
Catalyst: HUMLU_hap_001545F_005.g1.t6 [chloroplast stroma], glutamate synthase (NADH) activity (EC 1.4.1.14)
Where:
  2OG = 2-oxoglutarate(2-)

(3) Conversion of L-Gln to L-Glu catalyzed by Fd-GOGAT
Inputs: 2OG + a reduced ferredoxin + L-Gln
Outputs: an oxidized ferredoxin + L-Glu
Compartment: plastid stroma
Catalyst: HUMLU_hap_005901F.g3.t1 [chloroplast stroma], glutamate synthase (ferredoxin) activity (EC 1.4.7.1)

(4) Formation of L-Gln from L-Glu in cytosol
Inputs: NH3 + ATP + L-Glu
Outputs: ADP + L-Gln + Pi
Compartment: cytosol
Catalyst: HUMLU_hap_000143F_016.g1.t1, glutamine synthetase activity (EC 6.3.1.2)
Leads on, in another pathway, to: L-glutamine+2-oxaloglutarate+ 2 reduced ferredoxins->2 L-glutamate+2 oxidized ferredoxins; glutamate synthesis (NADH dependent) plastidic

Genes (5): HUMLU_hap_000143F_016.g1.t1, HUMLU_hap_000407F_008.g21.t1, HUMLU_hap_000407F_013.g2.t2, HUMLU_hap_001545F_005.g1.t6, HUMLU_hap_005901F.g3.t1

These steps make up the pathway: Ammonia assimilation cycle
Plant Reactome R-HLH-1119443; GO: ammonia assimilation cycle (GO:0019676)

Part of: Inorganic nutrients metabolism